Nitrate reduction (assimilation) in Psilocybe cyanescens

Class: Nitrogen metabolism. Proteins placed by automatic annotation (unreviewed entries).

Member: nitrite reductase [NAD(P)H] (EC 1.7.1.4); nitrite reductase (NADH) (EC 1.7.1.15). Genes: CVT25_008726 (A0A409XNV9)
  NH4(+) + 3 NAD(+) + 2 H2O = nitrite + 3 NADH + 5 H(+) [RHEA:24628]
  NH4(+) + 3 NADP(+) + 2 H2O = nitrite + 3 NADPH + 5 H(+) [RHEA:24632]
